IQCK
Organism: Homo sapiens
Evidence: text mining, prediction, high-throughput screens or automatic expansion of pathway diagrams; not curated as such by hand
Identifier: Q8N0W5
Protein name: IQ domain-containing protein K

Text-mined or predicted regulation:
Transcription factors without a cited paper, each regulates transcription of IQCK: CEBPA, CTCF, E2F4, EGR1, ETS1, FOXA1, GATA2, GATA3, HNF4A, MITF, PRDM14, STAT1, TFAP2C [PAZAR, DoRothEA confidence D]; E2F2 [RegNetwork, TRED, DoRothEA confidence D]; HHEX, NR2C2, SOX10 [ReMap, DoRothEA confidence D]